Pathway: One carbon pool by folate - Cutaneotrichosporon cavernicola
KEGG pathway ccac00670
Organism: Cutaneotrichosporon cavernicola (Eukaryotes > Fungi > Basidiomycetes > Tremellomycetes)
The steps and any description are KEGG's general ones. This genome's genes are matched to them by orthology.
Class: Metabolism > Metabolism of cofactors and vitamins

C1-unit interconversion, eukaryotes (module M00141, complete in this genome)
Step 1: Tetrahydrofolate <=> 5,10-Methylenetetrahydrofolate. 5,10-Methylenetetrahydrofolate + Glycine + H2O <=> Tetrahydrofolate + L-Serine (R00945, EC 2.1.2.1). Catalysed by glycine hydroxymethyltransferase: SHM1 (CcaHIS019_0507800).
Step 2: 5,10-Methylenetetrahydrofolate <=> 5,10-Methenyltetrahydrofolate. 5,10-Methylenetetrahydrofolate + NADP+ <=> 5,10-Methenyltetrahydrofolate + NADPH (R01220, EC 1.5.1.5). Catalysed by methylenetetrahydrofolate dehydrogenase (NADP+) / methenyltetrahydrofolate cyclohydrolase / formyltetrahydrofolate synthetase: ADE3 (CcaHIS019_0508450). Alternatively: 5,10-Methylenetetrahydrofolate + NAD+ <=> 5,10-Methenyltetrahydrofolate + NADH (R01218, EC 1.5.1.15). Catalysed by methylenetetrahydrofolate dehydrogenase (NAD+): mtd1 (CcaHIS019_0206690), CcaverHIS019_0403230 (CcaHIS019_0403230).
Step 3: 5,10-Methenyltetrahydrofolate <=> 10-Formyltetrahydrofolate. 5,10-Methenyltetrahydrofolate + H2O <=> 10-Formyltetrahydrofolate + H+ (R01655, EC 3.5.4.9). Catalysed by methylenetetrahydrofolate dehydrogenase (NADP+) / methenyltetrahydrofolate cyclohydrolase / formyltetrahydrofolate synthetase: ADE3.
Step 4: 10-Formyltetrahydrofolate <=> Tetrahydrofolate. Tetrahydrofolate + Formate + ATP <=> ADP + Orthophosphate + 10-Formyltetrahydrofolate (R00943, EC 6.3.4.3). Catalysed by methylenetetrahydrofolate dehydrogenase (NADP+) / methenyltetrahydrofolate cyclohydrolase / formyltetrahydrofolate synthetase: ADE3.

Further reactions
* Tetrahydrofolate <=> 5,10-Methylenetetrahydrofolate. [Protein]-S8-aminomethyldihydrolipoyllysine + Tetrahydrofolate <=> Dihydrolipoylprotein + 5,10-Methylenetetrahydrofolate + Ammonia (R04125, EC 2.1.2.10). Catalysed by glycine cleavage system T protein (aminomethyltransferase): GCV1 (CcaHIS019_0201980).
* 5,10-Methylenetetrahydrofolate => 5-Methyltetrahydrofolate. 5-Methyltetrahydrofolate + NADP+ <=> 5,10-Methylenetetrahydrofolate + NADPH + H+ (R01224, EC 1.5.1.53). Catalysed by methylenetetrahydrofolate reductase (NADPH): MET12 (CcaHIS019_0510340), MET13 (CcaHIS019_0509060).
* 5,10-Methylenetetrahydrofolate <=> Dihydrofolate. dUMP + 5,10-Methylenetetrahydrofolate <=> Dihydrofolate + dTMP (R02101, EC 2.1.1.45). Catalysed by thymidylate synthase: TMP1 (CcaHIS019_0204110).
* Dihydrofolate <=> Tetrahydrofolate. Tetrahydrofolate + NAD+ <=> Dihydrofolate + NADH + H+ (R00936, EC 1.5.1.3). Catalysed by dihydrofolate reductase: CcaverHIS019_0404710 (CcaHIS019_0404710).
* Dihydrofolate <=> Tetrahydrofolate. Tetrahydrofolate + NADP+ <=> Dihydrofolate + NADPH + H+ (R00939, EC 1.5.1.3). Catalysed by dihydrofolate reductase: CcaverHIS019_0404710.
* 5,10-Methenyltetrahydrofolate => Folinic acid. Folinic acid <=> 5,10-Methenyltetrahydrofolate + H2O (R02300, EC 2.1.2.10). Catalysed by glycine cleavage system T protein (aminomethyltransferase): GCV1.
* Folinic acid => 5,10-Methenyltetrahydrofolate. ATP + Folinic acid + H+ <=> ADP + Orthophosphate + 5,10-Methenyltetrahydrofolate (R02301, EC 6.3.3.2). Catalysed by 5-formyltetrahydrofolate cyclo-ligase: CcaverHIS019_0200600 (CcaHIS019_0200600).
* 5,10-Methenyltetrahydrofolate => Tetrahydrofolate. 5'-Phosphoribosylglycinamide + 5,10-Methenyltetrahydrofolate + H2O <=> 5'-Phosphoribosyl-N-formylglycinamide + Tetrahydrofolate (R04326, EC 2.1.2.2). Catalysed by phosphoribosylglycinamide formyltransferase: ade5 (CcaHIS019_0409450).
* 10-Formyltetrahydrofolate => Tetrahydrofolate. L-Methionyl-tRNA + 10-Formyltetrahydrofolate <=> Tetrahydrofolate + N-Formylmethionyl-tRNA (R03940, EC 2.1.2.9). Catalysed by methionyl-tRNA formyltransferase: FMT1 (CcaHIS019_0211020).
* 10-Formyltetrahydrofolate <=> Tetrahydrofolate. 10-Formyltetrahydrofolate + 5'-Phosphoribosylglycinamide <=> Tetrahydrofolate + 5'-Phosphoribosyl-N-formylglycinamide (R04325, EC 2.1.2.2). Catalysed by phosphoribosylglycinamide formyltransferase: ade5.
* 10-Formyltetrahydrofolate <=> Tetrahydrofolate. 10-Formyltetrahydrofolate + 1-(5'-Phosphoribosyl)-5-amino-4-imidazolecarboxamide <=> Tetrahydrofolate + 1-(5'-Phosphoribosyl)-5-formamido-4-imidazolecarboxamide (R04560, EC 2.1.2.3). Catalysed by phosphoribosylaminoimidazolecarboxamide formyltransferase / IMP cyclohydrolase: ADE17 (CcaHIS019_0110870).
* Folate => Tetrahydrofolate. Tetrahydrofolate + 2 NAD+ <=> Folate + 2 NADH + 2 H+ (R00937, EC 1.5.1.3). Catalysed by dihydrofolate reductase: CcaverHIS019_0404710.
* Folate => Tetrahydrofolate. Tetrahydrofolate + 2 NADP+ <=> Folate + 2 NADPH + 2 H+ (R00940, EC 1.5.1.3). Catalysed by dihydrofolate reductase: CcaverHIS019_0404710.
* Folate <=> Dihydrofolate. Dihydrofolate + NAD+ <=> Folate + NADH + H+ (R02235, EC 1.5.1.3). Catalysed by dihydrofolate reductase: CcaverHIS019_0404710.
* Folate <=> Dihydrofolate. Dihydrofolate + NADP+ <=> Folate + NADPH + H+ (R02236, EC 1.5.1.3). Catalysed by dihydrofolate reductase: CcaverHIS019_0404710.

Modules complete in this genome
* C1-unit interconversion, eukaryotes (M00141)
* Cysteine biosynthesis, homocysteine + serine => cysteine (M00338)
* Glycine cleavage system (M00621)
